Organism: Volucribacter psittacicida. Proteins placed by automatic annotation (unreviewed entries).

Sub-pathway: L-tryptophan from chorismate
Step 1 of 5: anthranilate synthase (EC 4.1.3.27). Genes: EV694_0434 (A0A4R1GBY7)
  chorismate + L-glutamine = anthranilate + pyruvate + L-glutamate + H(+) [RHEA:21732]
Step 2 of 5: anthranilate phosphoribosyltransferase (EC 2.4.2.18). Genes: trpD (EV694_0437, A0A4R1G5Q3)
  N-(5-phospho-beta-D-ribosyl)anthranilate + diphosphate = 5-phospho-alpha-D-ribose 1-diphosphate + anthranilate [RHEA:11768]
Step 4 of 5: indole-3-glycerol-phosphate synthase (EC 4.1.1.48); phosphoribosylanthranilate isomerase (EC 5.3.1.24). Genes: trpF (EV694_0438, A0A4V2PCM1)
  1-(2-carboxyphenylamino)-1-deoxy-D-ribulose 5-phosphate + H(+) = (1S,2R)-1-C-(indol-3-yl)glycerol 3-phosphate + CO2 + H2O [RHEA:23476]
  N-(5-phospho-beta-D-ribosyl)anthranilate = 1-(2-carboxyphenylamino)-1-deoxy-D-ribulose 5-phosphate [RHEA:21540]
Step 5 of 5: tryptophan synthase (EC 4.2.1.20). Genes: trpB (EV694_0439, A0A4R1G154), trpA (EV694_0440, A0A4R1G2H9)
  (1S,2R)-1-C-(indol-3-yl)glycerol 3-phosphate + L-serine = D-glyceraldehyde 3-phosphate + L-tryptophan + H2O [RHEA:10532]

Pathway: L-tryptophan biosynthesis (amino-acid biosynthesis) in Volucribacter psittacicida.
